Pathway: Cornified envelope formation - Drosophila mojavensis
KEGG pathway dmo04382
Organism: Drosophila mojavensis (Eukaryotes > Animals > Insects > Diptera)
The steps and any description are KEGG's general ones. This genome's genes are matched to them by orthology.
Class: Organismal Systems > Development and regeneration

Genes:
Dmoj_GI22708: uncharacterized protein [K05701]
Dmoj_GI18447: uncharacterized protein, isoform AN [K10382]
Dmoj_GI13230: uncharacterized protein [K06240]
Dmoj_GI15691: uncharacterized protein [K06237]
Dmoj_GI16977: uncharacterized protein [K06237]
Dmoj_GI18988: uncharacterized protein, isoform
